Path2Models BMID000000140399: Glycine, serine and threonine metabolism
Organism: Toxoplasma gondii ME49
26 reactions and 28 genes.
The model assigns no subsystems; reactions are grouped by the KEGG pathway of their KEGG reaction, so a group may be only a fragment of its pathway. Arrows are two-way because the pipeline did not curate directions.

1. L-serine hydro-lyase (adding homocysteine; L-cystathionine-forming), EC 4.2.1.22
   H2O + L-cystathionine dizwitterion <-> homocysteine zwitterion + L-serine  (intracellular)
   Genes: TGME49_259180 [TGME49_059180] or MetaCyc_55_M00114_MONOMER
   KEGG R01290

2. Trimethylaminoacetate:L-homosysteine S-methyltransferase, EC 2.1.1.5
   homocysteine zwitterion + betaine <-> N,N-dimethylglycine zwitterion + L-methionine zwitterion  (intracellular)
   Genes: TGME49_257750 [TGME49_057750]
   KEGG R02821

3. L-Serine:glyoxylate aminotransferase, EC 2.6.1.45
   L-serine + glyoxylate <-> glycine + 3-hydroxypyruvate  (intracellular)
   Genes: TGME49_239530 [TGME49_039530] or TGME49_234190 [TGME49_034190]
   KEGG R00588

4. 5,10-Methylenetetrahydrofolate:glycine hydroxymethyltransferase, EC 2.1.2.1
   (6R)-5,10-methylenetetrahydrofolate + H2O + glycine <-> L-serine + (6S)-5,6,7,8-tetrahydrofolate  (intracellular)
   Genes: TGME49_234190 [TGME49_034190] or TGME49_237470 [TGME49_037470] or MetaCyc_46_M01590_MONOMER
   KEGG R00945

5. L-Serine:pyruvate aminotransferase, EC 2.6.1.51
   pyruvate + L-serine <-> L-alanine zwitterion + 3-hydroxypyruvate  (intracellular)
   Genes: TGME49_239530 [TGME49_039530]
   KEGG R00585

6. D-Glycerate:NADP+ 2-oxidoreductase, EC 1.1.1.79, 1.1.1.81, 1.1.1.92
   H(+) + 3-hydroxypyruvate + NADPH <-> D-glycerate + NADP(+)  (intracellular)
   KEGG R01392

7. ATP:(R)-glycerate 3-phosphotransferase, EC 2.7.1.31
   H(+) + 3-phospho-D-glycerate + ADP <-> D-glycerate + ATP  (intracellular)
   Genes: TGME49_244150 [TGME49_044150]
   KEGG R01514

8. ATP:(R)-glycerate 2-phosphotransferase, EC 2.7.1.165, 2.7.1.31
   H(+) + 2-phospho-D-glycerate + ADP <-> D-glycerate + ATP  (intracellular)
   KEGG R08572

9. L-Aspartate-4-semialdehyde:NADP+ oxidoreductase (phosphorylating), EC 1.2.1.11
   H(+) + 4-phosphonato-L-aspartic acid(2-) + NADPH <-> L-aspartate 4-semialdehyde + NADP(+) + phosphate  (intracellular)
   Genes: TGME49_205420 [TGME49_005420] or MetaCyc_20_M05901_MONOMER
   KEGG R02291

10. L-homoserine:NADP+ oxidoreductase, EC 1.1.1.3
   H(+) + L-aspartate 4-semialdehyde + NADPH <-> L-homoserine zwitterion + NADP(+)  (intracellular)
   Genes: MetaCyc_42_M00124_MONOMER
   KEGG R01775

11. ATP:L-homoserine O-phosphotransferase, EC 2.7.1.39
   H(+) + O-phosphonato-L-homoserine(2-) + ADP <-> ATP + L-homoserine zwitterion  (intracellular)
   Genes: TGME49_216640 [TGME49_016640] or MetaCyc_35_M00898_MONOMER
   KEGG R01771

12. L-serine hydro-lyase (adding hydrogen sulfide, L-cysteine-forming), EC 4.2.1.22, 4.4.1.1
   H2O + L-cysteine zwitterion <-> H(+) + L-serine + hydrogen sulfide  (intracellular)
   Genes: TGME49_259180 [TGME49_059180]
   KEGG R00891

13. O-phospho-L-serine phosphohydrolase, EC 3.1.3.2, 3.1.3.26, 3.1.3.3, 3.1.3.8
   H2O + O-phospho-L-serine <-> L-serine + phosphate  (intracellular)
   KEGG R00582

14. CDP-diacylglycerol:L-serine 3-phosphatidyltransferase, EC 2.7.8.8
   H(+) + CMP + 3-sn-phosphatidyl-L-serine <-> a CDP-diacylglycerol + L-serine  (intracellular)
   Genes: MetaCyc_59_M03687_MONOMER or MetaCyc_55_M04935_MONOMER
   KEGG R01800

15. S-aminomethyldihydrolipoylprotein:(6S)-tetrahydrofolate aminomethyltransferase (ammonia-forming), EC 2.1.2.10
   NH4(+) + dihydrolipoylprotein + (6R)-5,10-methylenetetrahydrofolate <-> (6S)-5,6,7,8-tetrahydrofolate + S(8)-aminomethyldihydrolipoylprotein  (intracellular)
   Genes: TGME49_237470 [TGME49_037470] or TGME49_234190 [TGME49_034190]
   KEGG R04125

16. Glycine:2-oxoglutarate aminotransferase, EC 2.6.1.4, 2.6.1.44
   2-oxoglutarate + glycine <-> glyoxylate + L-glutamate  (intracellular)
   Genes: TGME49_239530 [TGME49_039530]
   KEGG R00372

17. 3-Phosphoserine:2-oxoglutarate aminotransferase, EC 2.6.1.52
   2-oxoglutarate + O-phospho-L-serine <-> 3-phospho-hydroxypyruvate + L-glutamate  (intracellular)
   Genes: TGME49_218780 [TGME49_018780] or MetaCyc_38_M00011_MONOMER
   KEGG R04173

18. 3-Phospho-D-glycerate:NAD+ 2-oxidoreductase, EC 1.1.1.95
   H(+) + NADH(2-) + 3-phospho-hydroxypyruvate <-> 3-phospho-D-glycerate + NAD(+)  (intracellular)
   Genes: MetaCyc_33_M01302_MONOMER or MetaCyc_49_M00027_MONOMER
   KEGG R01513

19. 2-Phospho-D-glycerate 2,3-phosphomutase, EC 5.4.2.1, 5.4.2.4
   3-phospho-D-glycerate <-> 2-phospho-D-glycerate  (intracellular)
   Genes: TGME49_273030 [TGME49_073030] or PGMII [TGME49_097060] or MetaCyc_113_M00016_MONOMER
   KEGG R01518

20. dihydrolipoylprotein:NAD+ oxidoreductase, EC 1.8.1.4
   H(+) + NADH(2-) + lipoylprotein <-> dihydrolipoylprotein + NAD(+)  (intracellular)
   Genes: PDHE3II [TGME49_006470] or PDHE3I [TGME49_105980]
   KEGG R03815

21. Glycine:ferricytochrome-c oxidoreductase (deaminating), EC 1.4.2.1
   H2O + 2 ferricytochrome c + glycine <-> 2 H(+) + NH4(+) + 2 ferrocytochrome c + glyoxylate  (intracellular)
   Genes: TGME49_239530 [TGME49_039530]
   KEGG R00364

22. glycine:oxygen oxidoreductase (deaminating), EC 1.4.3.19, 1.4.3.3
   H2O + glycine + dioxygen <-> NH4(+) + hydrogen peroxide + glyoxylate  (intracellular)
   Genes: TGME49_239530 [TGME49_039530]
   KEGG R00366

23. L-threonine ammonia-lyase (2-oxobutanoate-forming), EC 4.3.1.19
   NH4(+) + 2-oxobutanoate <-> L-threonine zwitterion  (intracellular)
   KEGG R00996

24. O-phospho-L-homoserine phosphate-lyase (adding water;L-threonine-forming), EC 4.2.3.1, 4.2.99.2
   O-phosphonato-L-homoserine(2-) + H2O <-> L-threonine zwitterion + phosphate  (intracellular)
   Genes: TGME49_220840 [TGME49_020840] or MetaCyc_41_M01265_MONOMER
   KEGG R01466

25. L-cystathionine cysteine-lyase (deaminating; 2-oxobutanoate-forming), EC 4.4.1.1
   H2O + L-cystathionine dizwitterion <-> NH4(+) + 2-oxobutanoate + L-cysteine zwitterion  (intracellular)
   Genes: MetaCyc_583_M05513_MONOMER
   KEGG R01001

26. ATP:L-aspartate 4-phosphotransferase, EC 2.7.2.4
   ATP + L-aspartate(1-) <-> 4-phosphonato-L-aspartic acid(2-) + ADP  (intracellular)
   Genes: TGME49_227090 [TGME49_027090] or MetaCyc_42_M00124_MONOMER
   KEGG R00480